Organism: Oryza meridionalis. Proteins placed by automatic annotation (unreviewed entries).

Other members. Genes: OMERI06G22700 (A0A0E0E4D6), OMERI06G23420 (A0A0E0E4P0)

Pathway: tocopherol biosynthesis (cofactor biosynthesis) in Oryza meridionalis.
